Organism: Billgrantia tianxiuensis. Proteins placed by automatic annotation (unreviewed entries).

Member: glycine hydroxymethyltransferase (EC 2.1.2.1). Genes: glyA (EKK97_01560, A0A6I6SME6), glyA (EKK97_17300, A0A6I6SQZ6)
  (6R)-5,10-methylene-5,6,7,8-tetrahydrofolate + glycine + H2O = (6S)-5,6,7,8-tetrahydrofolate + L-serine [RHEA:15481]
Member: methylenetetrahydrofolate reductase (NADH) (EC 1.5.1.54); methylenetetrahydrofolate reductase [NAD(P)H] (EC 1.5.1.20). Genes: EKK97_01145 (A0A6I6SCY8), metF (EKK97_02425, A0A6I6SLC6)
  (6S)-5-methyl-5,6,7,8-tetrahydrofolate + NAD(+) = (6R)-5,10-methylene-5,6,7,8-tetrahydrofolate + NADH + H(+) [RHEA:19821]
Member: methenyltetrahydrofolate cyclohydrolase (EC 3.5.4.9); methylenetetrahydrofolate dehydrogenase (NADP(+)) (EC 1.5.1.5). Genes: folD (EKK97_11380, A0A6I6SNE5), folD (EKK97_01175, A0A6I6SPD4)
  (6R)-5,10-methenyltetrahydrofolate + H2O = (6R)-10-formyltetrahydrofolate + H(+) [RHEA:23700]
  (6R)-5,10-methylene-5,6,7,8-tetrahydrofolate + NADP(+) = (6R)-5,10-methenyltetrahydrofolate + NADPH [RHEA:22812]

Pathway: tetrahydrofolate interconversion (one-carbon metabolism) in Billgrantia tianxiuensis.
